Organism: Capsicum annuum
Source: MapMan bin assignment (PLAZA 5.0)

Membrane factor (1):
CAN.G32.3

ECHIDNA-YIP complex (4):
CAN.G5.10, CAN.G1077.16, CAN.G32.5, CAN.G65.170

MapMan bin: Vesicle trafficking > exocytic trafficking > secretory vesicle trafficking
Identifier: 22.5.3
Parent bin: Vesicle trafficking > exocytic trafficking
Child terms with annotated genes: Vesicle trafficking > exocytic trafficking > secretory vesicle trafficking > membrane trafficking factor (GFS9) (1); Vesicle trafficking > exocytic trafficking > secretory vesicle trafficking > ECHIDNA-YIP trafficking complex (4)
